Tetrahydrofolate biosynthesis in Pseudomonas agarici

Class: Cofactor biosynthesis. Proteins placed by automatic annotation (unreviewed entries).

Sub-pathway: 2-amino-4-hydroxy-6-hydroxymethyl-7,8-dihydropteridine diphosphate from 7,8-dihydroneopterin triphosphate
Step 3 of 4: dihydroneopterin aldolase (EC 4.1.2.25); 7,8-dihydroneopterin epimerase (EC 5.1.99.8). Genes: AWM79_00695 (A0A0X8F515)
  7,8-dihydroneopterin = 6-hydroxymethyl-7,8-dihydropterin + glycolaldehyde [RHEA:10540]
  7,8-dihydroneopterin = 7,8-dihydromonapterin [RHEA:45328]

Sub-pathway: 7,8-dihydrofolate from 2-amino-4-hydroxy-6-hydroxymethyl-7,8-dihydropteridine diphosphate and 4-aminobenzoate
Step 1 of 2: dihydropteroate synthase (EC 2.5.1.15). Genes: folP (AWM79_18455, A0A0X1T548)
  (7,8-dihydropterin-6-yl)methyl diphosphate + 4-aminobenzoate = 7,8-dihydropteroate + diphosphate [RHEA:19949]
Step 2 of 2: tetrahydrofolate synthase (EC 6.3.2.17); dihydrofolate synthase (EC 6.3.2.12). Genes: AWM79_20955 (A0A0X1T690)
  (6S)-5,6,7,8-tetrahydrofolyl-(gamma-L-Glu)(n) + L-glutamate + ATP = (6S)-5,6,7,8-tetrahydrofolyl-(gamma-L-Glu)(n+1) + ADP + phosphate + H(+) [RHEA:10580]
  7,8-dihydropteroate + L-glutamate + ATP = 7,8-dihydrofolate + ADP + phosphate + H(+) [RHEA:23584]
  (6R)-5,10-methylenetetrahydrofolyl-(gamma-L-Glu)(n) + L-glutamate + ATP = (6R)-5,10-methylenetetrahydrofolyl-(gamma-L-Glu)(n+1) + ADP + phosphate + H(+) [RHEA:51912]
  10-formyltetrahydrofolyl-(gamma-L-Glu)(n) + L-glutamate + ATP = 10-formyltetrahydrofolyl-(gamma-L-Glu)(n+1) + ADP + phosphate + H(+) [RHEA:51904]

Sub-pathway: 5,6,7,8-tetrahydrofolate from 7,8-dihydrofolate
Step 1 of 1: dihydrofolate reductase (EC 1.5.1.3). Genes: AWM79_01815 (A0A0X1SWD1)
  (6S)-5,6,7,8-tetrahydrofolate + NADP(+) = 7,8-dihydrofolate + NADPH + H(+) [RHEA:15009]

Not placed at a step:
Other members. Genes: AWM79_18325 (A0A0X1T527), AWM79_00700 (A0A0X8F4Y7)
